Pyridoxal 5'-phosphate salvage in Nycticryphes semicollaris

Class: Cofactor metabolism. Proteins placed by automatic annotation (unreviewed entries).

Sub-pathway: pyridoxal 5'-phosphate from pyridoxal
Step 1 of 1: pyridoxal kinase (EC 2.7.1.35). Genes: Pdxk (NYCSEM_R10143, A0A7L1HWW9)
  pyridoxal + ATP = pyridoxal 5'-phosphate + ADP + H(+) [RHEA:10224]
  pyridoxamine + ATP = pyridoxamine 5'-phosphate + ADP + H(+) [RHEA:25104]
  pyridoxine + ATP = pyridoxine 5'-phosphate + ADP + H(+) [RHEA:25108]

Sub-pathway: pyridoxal 5'-phosphate from pyridoxine 5'-phosphate
Step 1 of 1: pyridoxal 5'-phosphate synthase (EC 1.4.3.5). Genes: Pnpo (NYCSEM_R06709, A0A7L1HDX6)
  pyridoxine 5'-phosphate + O2 = pyridoxal 5'-phosphate + H2O2 [RHEA:15149]
  pyridoxamine 5'-phosphate + O2 + H2O = pyridoxal 5'-phosphate + H2O2 + NH4(+) [RHEA:15817]
